One subsystem of EMBL GEMs Arcobacter marinus SH 4D Col1, a genome-scale metabolic model of Arcobacter marinus SH 4D Col1: 9 reactions and 8 genes.
The model file names no subsystems; reactions are grouped by the subsystem or pathway that their identifiers have in BiGG, VMH, KEGG or MetaCyc, so a group may be only a fragment of its pathway.

1. Alanine racemase, EC 5.1.1.1
   L-Alanine <=> D-Alanine  (cytosol)
   Genes: WP_079577031.1

2. D-Amino acid dehydrogenase, EC 1.4.99.1
   D-Alanine + FAD + H2O => FADH2 + Ammonium + Pyruvate  (cytosol)
   Genes: WP_079577068.1

3. L-alanine transaminase, EC 2.6.1.2
   2-Oxoglutarate + L-Alanine <=> L-Glutamate + Pyruvate  (cytosol)
   Genes: WP_079580289.1 or WP_079580297.1

4. Aspartate transaminase, EC 2.6.1.1
   2-Oxoglutarate + L-Aspartate <=> L-Glutamate + Oxaloacetate  (cytosol)
   Genes: WP_079577511.1 or WP_079580289.1

5. L-asparaginase, EC 3.5.1.38
   L-Asparagine + H2O => L-Aspartate + Ammonium  (periplasm)
   Genes: WP_079578314.1

6. L-asparaginase, EC 3.5.1.38
   L-Asparagine + H2O => L-Aspartate + Ammonium  (cytosol)
   Genes: WP_079578314.1

7. Asparagine synthase (glutamine-hydrolysing), EC 6.3.5.4
   L-Aspartate + ATP + L-Glutamine + H2O => AMP + L-Asparagine + L-Glutamate + H+ + Diphosphate  (cytosol)
   Genes: WP_079578105.1

8. Asparagine synthetase, EC 6.3.1.1
   L-Aspartate + ATP + Ammonium => AMP + L-Asparagine + H+ + Diphosphate  (cytosol)
   Genes: WP_079578314.1

9. L-aspartase, EC 4.3.1.1
   L-Aspartate => Fumarate + Ammonium  (cytosol)
   Genes: WP_079578318.1

Subsystem: Alanine and Aspartate Metabolism